Butanoate metabolism in Desulfobacter postgatei 2ac9
Subsystem of EMBL GEMs Desulfobacter postgatei 2ac9, a genome-scale metabolic model of Desulfobacter postgatei 2ac9. It holds 4 reactions and 3 genes.
The model file names no subsystems; reactions are grouped by the subsystem or pathway that their identifiers have in BiGG, VMH, KEGG or MetaCyc, so a group may be only a fragment of its pathway.

1. R R  butanediol dehydrogenase, EC 1.1.1.4
   NAD+ + R R 2 3 Butanediol <=> H+ + NADH + R Acetoin  (cytosol)
   Genes: WP_004071144.1

2. Butyrate kinase, EC 2.7.2.7
   ATP + Butyrate (n-C4:0) => ADP + Butanoyl phosphate  (cytosol)
   Genes: WP_004071088.1

3. Phosphate butyryltransferase, EC 2.3.1.19
   Butanoyl-CoA + Phosphate <=> CoA + Butanoyl phosphate  (cytosol)
   Genes: WP_004071088.1

4. HCO3 equilibration reaction, EC 4.2.1.1
   CO2 + H2O <=> H+ + Bicarbonate  (cytosol)
   Genes: WP_004072916.1 (can also be spontaneous)